Organism: Lipotes vexillifer. Proteins placed by automatic annotation (unreviewed entries).

Member: tRNA(Phe) 7-[(3-amino-3-carboxypropyl)-4-demethylwyosine(37)-N(4)]-methyltransferase (EC 2.1.1.282). Genes: TYW3 (A0A340WFL5)
  4-demethyl-7-[(3S)-3-amino-3-carboxypropyl]wyosine(37) in tRNA(Phe) + S-adenosyl-L-methionine = 7-[(3S)-3-amino-3-carboxypropyl]wyosine(37) in tRNA(Phe) + S-adenosyl-L-homocysteine + H(+) [RHEA:36635]
Member: tRNA(Phe) {7-[3-amino-3-(methoxycarbonyl)propyl]wyosine(37)-N}-methoxycarbonyltransferase (EC 2.3.1.231); tRNA(Phe) [7-(3-amino-3-carboxypropyl)wyosine(37)-O]-methyltransferase (EC 2.1.1.290). Genes: LCMT2 (A0A340YIG7)
  7-[(3S)-(3-amino-3-methoxycarbonyl)propyl]wyosine(37) in tRNA(Phe) + S-adenosyl-L-methionine + CO2 = wybutosine(37) in tRNA(Phe) + S-adenosyl-L-homocysteine + 2 H(+) [RHEA:37119]
  7-[(3S)-3-amino-3-carboxypropyl]wyosine(37) in tRNA(Phe) + S-adenosyl-L-methionine = 7-[(3S)-(3-amino-3-methoxycarbonyl)propyl]wyosine(37) in tRNA(Phe) + S-adenosyl-L-homocysteine [RHEA:36903]

Pathway: wybutosine-tRNA(Phe) biosynthesis (trna modification) in Lipotes vexillifer.
